Fructose and mannose metabolism - Saccharothrix hoggarensis
KEGG pathway shog00051
Organism: Saccharothrix hoggarensis (Prokaryotes > Bacteria > Actinomycetota > Saccharothrix)
Genes are placed on KEGG's reference pathway by orthology. The organism may not use every step.
Only part of this genome's gene assignments is listed here.
Class: Metabolism > Carbohydrate metabolism

## Reactions
* D-Fructose 1,6-bisphosphate => D-Fructose 6-phosphate. D-Fructose 1,6-bisphosphate + H2O <=> D-Fructose 6-phosphate + Orthophosphate (R00762, EC 3.1.3.11). Catalysed by fructose-1,6-bisphosphatase II: glpX (ACRAKH_03970).
* D-Glyceraldehyde 3-phosphate <=> Glycerone phosphate (R01015, EC 5.3.1.1). Catalysed by triosephosphate isomerase (TIM): tpiA (ACRAKH_23870).
* L-Rhamnose <=> L-Rhamnulose (R02437, EC 5.3.1.14). Catalysed by L-rhamnose isomerase / sugar isomerase: rhaI (ACRAKH_16690).
